Purine nucleoside salvage in Symbiodinium natans

Class: Purine metabolism. Proteins placed by automatic annotation (unreviewed entries).

Member. Genes: MAPDA (SNAT2548_LOCUS32205, A0A812UEJ6)
  N(6)-methyl-AMP + H2O + H(+) = IMP + methylamine [RHEA:16001]
Member: adenosine deaminase (EC 3.5.4.4). Genes: ADA2 (SNAT2548_LOCUS11893, A0A812LY11)
  adenosine + H2O + H(+) = inosine + NH4(+) [RHEA:24408]
Other members. Genes: SNAT2548_LOCUS560 (A0A812GK34), SNAT2548_LOCUS11277 (A0A812LFK1), punA (SNAT2548_LOCUS19258, A0A812PQG6), ADA (SNAT2548_LOCUS34373, A0A812V6B2)
